Organism: Sediminicoccus rosea KRV36, genome GCF_023243115.1 (Alphaproteobacteria); 4 of 37 orthologous groups of one pathway present.

- MltE, Lytic murein transglycosylase or regulatory protein (may contain LysM/invasin domain), includes type III secretion system proteins IagB/IpgF/YsaH (COG0741): LHU95_RS01405 (WP_248709594.1, 458 aa), LHU95_RS10245 (WP_248711261.1, 562 aa), LHU95_RS17975 (WP_248708322.1, 660 aa)
- SctQ, Flagellar biosynthesis/Type III secretion system protein FliN/YscQ/SpaO/HrcQ, SctQ family (COG1886): LHU95_RS02050 (WP_248709716.1, 108 aa)
- YopM, Type III secretion system effector YopM, contains leucine-rich repeats (COG4886): LHU95_RS17865 (WP_248708305.1, 341 aa)
- YopT, Type III secretion system effector YopT, cysteine protease C58 family (COG6029): LHU95_RS10885 (WP_248711384.1, 211 aa)
Not found in this genome: FlgN (COG3418), LcrH (COG6021), LcrQ (COG6030), SctA (COG6009), SctB (COG6010), SctD (COG6011), SctE (COG5613), SctF (COG6012), SctG (COG3126), SctI (COG6013), SctJ (COG4669), SctK (COG6014), SctL (COG1317), SctN (COG1157), SctO (COG6015), SctP (COG6016), SctR (COG4790), SctS (COG4794), SctT (COG4791), SctU (COG4792), SctV (COG4789), SctW (COG6017), SycN (COG6023), TyeA (COG6024), YlqH (COG2257), YopE (COG6025), YopH (COG5599), YopP (COG6026), YopR (COG6028), YscB (COG6020), YscE (COG6019), YscG (COG6018), YscX (COG6022)

Pathway or system: Type III secretion system.
